Fatty acid synthesis in Croceitalea dokdonensis DOKDO 023
Subsystem of EMBL GEMs Croceitalea dokdonensis DOKDO 023, a genome-scale metabolic model of Croceitalea dokdonensis DOKDO 023. It holds 3 reactions and 2 genes.
The model file names no subsystems; reactions are grouped by the subsystem or pathway that their identifiers have in BiGG, VMH, KEGG or MetaCyc, so a group may be only a fragment of its pathway.

- 3 H+ + Malonyl-[acyl-carrier protein] + 2 NADPH + Octadecanoyl-ACP (n-C18:0ACP) => Acyl carrier protein + CO2 + H2O + 2 NADP+ + Eicosanoyl-ACP (n-C20:0) in the cytosol. Fatty acid biosynthesis (n-C20:0), no gene assigned.
- Acetyl-CoA + 22 H+ + 8 Malonyl-CoA + 15 NADPH => 8 CO2 + 9 CoA + 7 H2O + 15 NADP+ + Octadecenoate (n-C18:1) in the cytosol. B-ketoacyl synthetase (n-C18:1), encoded by WP_054558195.1 and WP_054558613.1.
- Acetyl-CoA + 19 H+ + 7 Malonyl-CoA + 13 NADPH => 7 CO2 + 8 CoA + 6 H2O + Hexadecenoate (n-C16:1) + 13 NADP+ in the cytosol. B-ketoacyl synthetase (n-C16:1), encoded by WP_054558195.1 and WP_054558613.1.

Genes: WP_054558195.1, WP_054558613.1